# Biotin metabolism - Desulfofundulus kuznetsovii
KEGG pathway dku00780
Organism: Desulfofundulus kuznetsovii (Prokaryotes > Bacteria > Clostridia > Desulfofundulus)
The steps and any description are KEGG's general ones. This genome's genes are matched to them by orthology.
Class: Metabolism > Metabolism of cofactors and vitamins

## Biotin biosynthesis, pimeloyl-ACP/CoA => biotin (module M00123, complete in this genome)
Step 1: Pimeloyl-[acyl-carrier protein] => 8-Amino-7-oxononanoate. Pimeloyl-[acyl-carrier protein] + L-Alanine <=> 8-Amino-7-oxononanoate + Acyl-carrier protein + CO2 (R10124, EC 2.3.1.47). Catalysed by 8-amino-7-oxononanoate synthase: Desku_2246.
Step 2: New starting compound: Pimeloyl-CoA => 8-Amino-7-oxononanoate. Pimeloyl-CoA + L-Alanine <=> 8-Amino-7-oxononanoate + CoA + CO2 (R03210, EC 2.3.1.47). Catalysed by 8-amino-7-oxononanoate synthase: Desku_2246.
Step 3: 8-Amino-7-oxononanoate => 7,8-Diaminononanoate. S-Adenosyl-L-methionine + 8-Amino-7-oxononanoate <=> S-Adenosyl-4-methylthio-2-oxobutanoate + 7,8-Diaminononanoate (R03231, EC 2.6.1.62). Catalysed by adenosylmethionine---8-amino-7-oxononanoate aminotransferase: Desku_1296.
Step 4: 7,8-Diaminononanoate => Dethiobiotin. ATP + 7,8-Diaminononanoate + CO2 <=> ADP + Orthophosphate + Dethiobiotin (R03182, EC 6.3.3.3). Catalysed by dethiobiotin synthetase: Desku_1295.
Step 5: Dethiobiotin => Biotin. Dethiobiotin + Sulfur donor + 2 S-Adenosyl-L-methionine + 2 e- + 2 H+ <=> Biotin + 2 L-Methionine + 2 5'-Deoxyadenosine (R01078, EC 2.8.1.6). Catalysed by biotin synthase: Desku_1297, Desku_2317.

## Pimeloyl-ACP biosynthesis, BioC-BioH pathway, malonyl-ACP => pimeloyl-ACP (module M00572, partly present)
Step 1: Malonyl-[acyl-carrier protein] => Malonyl-[acp] methyl ester. Reaction R09543. No gene is listed for this step.
Step 2: Malonyl-[acp] methyl ester => 3-Ketoglutaryl-[acp] methyl ester. Malonyl-[acp] methyl ester + Malonyl-[acyl-carrier protein] <=> 3-Ketoglutaryl-[acp] methyl ester + CO2 + Acyl-carrier protein (R10115, EC 2.3.1.179). Catalysed by 3-oxoacyl-[acyl-carrier-protein] synthase II: Desku_2292.
Step 3: 3-Ketoglutaryl-[acp] methyl ester => 3-Hydroxyglutaryl-[acp] methyl ester. 3-Ketoglutaryl-[acp] methyl ester + NADPH + H+ <=> 3-Hydroxyglutaryl-[acp] methyl ester + NADP+ (R10116, EC 1.1.1.100). Catalysed by 3-oxoacyl-[acyl-carrier protein] reductase: Desku_2294, Desku_2521.
Step 4: 3-Hydroxyglutaryl-[acp] methyl ester => Enoylglutaryl-[acp] methyl ester. 3-Hydroxyglutaryl-[acp] methyl ester <=> Enoylglutaryl-[acp] methyl ester + H2O (R10117, EC 4.2.1.59). Catalysed by 3-hydroxyacyl-[acyl-carrier-protein] dehydratase: Desku_3370.
Step 5: Enoylglutaryl-[acp] methyl ester => Glutaryl-[acp] methyl ester. Reaction R10118. No gene is listed for this step.
Step 6: Glutaryl-[acp] methyl ester => 3-Ketopimeloyl-[acp] methyl ester. Glutaryl-[acp] methyl ester + Malonyl-[acyl-carrier protein] <=> 3-Ketopimeloyl-[acp] methyl ester + CO2 + Acyl-carrier protein (R10119, EC 2.3.1.179). Catalysed by 3-oxoacyl-[acyl-carrier-protein] synthase II: Desku_2292.
Step 7: 3-Ketopimeloyl-[acp] methyl ester => 3-Hydroxypimeloyl-[acp] methyl ester. 3-Ketopimeloyl-[acp] methyl ester + NADPH + H+ <=> 3-Hydroxypimeloyl-[acp] methyl ester + NADP+ (R10120, EC 1.1.1.100). Catalysed by 3-oxoacyl-[acyl-carrier protein] reductase: Desku_2294, Desku_2521.
Step 8: 3-Hydroxypimeloyl-[acp] methyl ester => Enoylpimeloyl-[acp] methyl ester. 3-Hydroxypimeloyl-[acp] methyl ester <=> Enoylpimeloyl-[acp] methyl ester + H2O (R10121, EC 4.2.1.59). Catalysed by 3-hydroxyacyl-[acyl-carrier-protein] dehydratase: Desku_3370.
Step 9: Enoylpimeloyl-[acp] methyl ester => Pimeloyl-[acyl-carrier protein] methyl ester. Reaction R10122. No gene is listed for this step.
Step 10: Pimeloyl-[acyl-carrier protein] methyl ester => Pimeloyl-[acyl-carrier protein]. Reaction R09725. No gene is listed for this step.

## Further reactions
- Pimelate => Pimeloyl-CoA. ATP + Pimelate + CoA <=> AMP + Diphosphate + Pimeloyl-CoA (R03209, EC 6.2.1.14). Catalysed by 6-carboxyhexanoate--CoA ligase: Desku_2247.
- 8-Amino-7-(carboxyamino)nonanoate => Dethiobiotin. 8-Amino-7-(carboxyamino)nonanoate + ATP <=> Dethiobiotin + ADP + Orthophosphate (R12934, EC 6.3.3.3). Catalysed by dethiobiotin synthetase: Desku_1295.
- Biotin => Biotinyl-5'-AMP. ATP + Biotin <=> Diphosphate + Biotinyl-5'-AMP (R01074, EC 6.3.4.15). Catalysed by BirA family transcriptional regulator, biotin operon repressor / biotin---[acetyl-CoA-carboxylase] ligase: Desku_3202.
- Biotinyl-5'-AMP => Holo-[carboxylase]. Biotinyl-5'-AMP + Apo-[carboxylase] <=> AMP + Holo-[carboxylase] (R05145, EC 6.3.4.15). Catalysed by BirA family transcriptional regulator, biotin operon repressor / biotin---[acetyl-CoA-carboxylase] ligase: Desku_3202.

## Modules complete in this genome
- Biotin biosynthesis, pimeloyl-ACP/CoA => biotin (M00123)
- Biotin biosynthesis, BioW pathway, pimelate => pimeloyl-CoA => biotin (M00577)
